Arginine and proline metabolism - Ligilactobacillus salivarius CECT 5713
KEGG pathway lsi00330
Organism: Ligilactobacillus salivarius CECT 5713 (Prokaryotes > Bacteria > Bacilli > Ligilactobacillus)
Projected from a reference pathway through KEGG orthologs, so not all of it need apply to this organism.
Class: Metabolism > Amino acid metabolism

Proline biosynthesis, glutamate => proline (module M00015, complete in this genome):
Step 1: L-Glutamate => L-Glutamyl 5-phosphate. ATP + L-Glutamate <=> ADP + L-Glutamyl 5-phosphate (R00239, EC 2.7.2.11). Catalysed by glutamate 5-kinase: proB (HN6_01355).
Step 2: L-Glutamyl 5-phosphate => L-Glutamate 5-semialdehyde. L-Glutamate 5-semialdehyde + Orthophosphate + NADP+ <=> L-Glutamyl 5-phosphate + NADPH + H+ (R03313, EC 1.2.1.41). Catalysed by glutamate-5-semialdehyde dehydrogenase: proA (HN6_01354).
Step 3: L-Glutamate 5-semialdehyde <=> (S)-1-Pyrroline-5-carboxylate. L-Glutamate 5-semialdehyde <=> (S)-1-Pyrroline-5-carboxylate + H2O (R03314). Non-enzymatic.
Step 4: (S)-1-Pyrroline-5-carboxylate <=> L-Proline. L-Proline + NADP+ <=> (S)-1-Pyrroline-5-carboxylate + NADPH + H+ (R01251, EC 1.5.1.2). Catalysed by pyrroline-5-carboxylate reductase: proC (HN6_01041).

Further reactions:
  (S)-1-Pyrroline-5-carboxylate <=> L-Proline. L-Proline + NAD+ <=> (S)-1-Pyrroline-5-carboxylate + NADH + H+ (R01248, EC 1.5.1.2). Catalysed by pyrroline-5-carboxylate reductase: proC.
  L-Ornithine => Putrescine. L-Ornithine <=> Putrescine + CO2 (R00670, EC 4.1.1.17). Catalysed by ornithine decarboxylase: HN6_00118.
  L-1-Pyrroline-3-hydroxy-5-carboxylate => Hydroxyproline. Hydroxyproline + NAD+ <=> L-1-Pyrroline-3-hydroxy-5-carboxylate + NADH + H+ (R03291, EC 1.5.1.2). Catalysed by pyrroline-5-carboxylate reductase: proC.
  L-1-Pyrroline-3-hydroxy-5-carboxylate => Hydroxyproline. Hydroxyproline + NADP+ <=> L-1-Pyrroline-3-hydroxy-5-carboxylate + NADPH + H+ (R03293, EC 1.5.1.2). Catalysed by pyrroline-5-carboxylate reductase: proC.
  L-erythro-4-Hydroxyglutamate => (4R)-4-Hydroxy-2-oxoglutarate. D-Aspartate + (4R)-4-Hydroxy-2-oxoglutarate <=> Oxaloacetate + L-erythro-4-Hydroxyglutamate (R05053, EC 2.6.1.21). Catalysed by D-alanine transaminase: HN6_01394.

Compounds on the reference map, across all species:
Peptide; S-Adenosyl-L-methionine; Pyruvate; L-Glutamate; Glyoxylate; L-Arginine; L-Ornithine; Urea; Putrescine; L-Proline; Agmatine; Sarcosine; p-Coumaroyl-CoA; Creatine; Spermidine; 4-Aminobutanoate; Feruloyl-CoA; 5-Aminopentanoate; N-Carbamoylputrescine; L-Aspartate 4-semialdehyde; Nitric oxide; 4-Aminobutyraldehyde; Guanidinoacetate; Spermine; D-Proline; Creatinine; Homocarnosine; 1,3-Diaminopropane; 4-Guanidinobutanoate; N-Carbamoylsarcosine; 5-Amino-2-oxopentanoic acid; S-Adenosylmethioninamine; Hydroxyproline; L-Glutamate 5-semialdehyde; N-Acetyl-L-glutamate 5-semialdehyde; Nopaline; Phosphocreatine; N-Methylhydantoin; 4-Guanidinobutanal; N-Acetylputrescine; 4-Acetamidobutanoate; 4-Guanidinobutanamide; Phosphoguanidinoacetate; L-Glutamyl 5-phosphate; N2-Succinyl-L-arginine; Norspermidine; N2-Succinyl-L-ornithine; 1-Pyrroline-2-carboxylate; 5-Guanidino-2-oxopentanoate; (S)-1-Pyrroline-5-carboxylate; Octopine; L-1-Pyrroline-3-hydroxy-5-carboxylate; trans-3-Hydroxy-L-proline; N-Succinyl-L-glutamate; N-Succinyl-L-glutamate 5-semialdehyde; N(omega)-Hydroxyarginine; N4-Acetylaminobutanal; L-4-Hydroxyglutamate semialdehyde; L-Arginine phosphate; (4R)-4-Hydroxy-2-oxoglutarate; L-erythro-4-Hydroxyglutamate; Feruloylputrescine; gamma-L-Glutamylputrescine; gamma-Glutamyl-gamma-aminobutyraldehyde; 4-(L-gamma-Glutamylamino)butanoate; Carboxyspermidine; Carboxynorspermidine; p-Coumaroylputrescine; cis-3-Hydroxy-L-proline; N1-(3-Aminopropyl)agmatine; N1-[(S)-3-amino-3-carboxypropyl]agmatine

Modules complete in this genome:
  Proline biosynthesis, glutamate => proline (M00015)

Related pathways:
  Citrate cycle (TCA cycle); Arginine biosynthesis; Alanine, aspartate and glutamate metabolism; Glycine, serine and threonine metabolism; Cysteine and methionine metabolism; Lysine degradation; D-Amino acid metabolism; Glutathione metabolism; Glyoxylate and dicarboxylate metabolism; Butanoate metabolism; Pantothenate and CoA biosynthesis
